Organism: Mus musculus (translated from human by orthology)
Evidence: text mining, prediction, high-throughput screens or automatic expansion of pathway diagrams; not curated as such by hand

Text-mined or predicted regulation:
- Hif1a (Hypoxia-inducible factor 1-alpha) regulates transcription of [this gene product] [HTRIdb, PAZAR, DoRothEA confidence D; PMID 19828020]
- Transcription factors without a cited paper, each regulates transcription of [this gene product]: Cebpa, Egr1, Foxa1, Stat1 [PAZAR, DoRothEA confidence D]; Ctcf [ENCODE-proximal, PAZAR, DoRothEA confidence D]; Max, Myc, Nrf1 [ENCODE-proximal]; Usf2, Zfp384 [ReMap, DoRothEA confidence D]

Target: Catsperd
Identifier: E9Q9F6
Protein name: Cation channel sperm-associated auxiliary subunit delta